# Chromatin organisation > post-translational histone modification > histone deacetylation > HD2 histone deacetylase

Organism: Calamus simplicifolius
Source: MapMan bin assignment (PLAZA 5.0)

Genes assigned to this bin (2):
- CALSI_Maker00000047
- CALSI_Maker00038066

Identifier: 12.3.2.2
Parent bin: Chromatin organisation > post-translational histone modification > histone deacetylation
